Proteasomal Pup-dependent pathway in Mycolicibacterium frederiksbergense

Class: Protein degradation. Proteins placed by automatic annotation (unreviewed entries).

Other members. Genes: pafA (EXE63_29680, A0A6H0SB84), pup (EXE63_29695, A0A6H0SBS0), prcB (EXE63_29690, A0A6H0SDJ8), prcA (EXE63_29685, A0A6H0SE44), EXE63_29700 (A0A6H0SEY9)
